Acetyl-CoA biosynthesis in Lapidilactobacillus dextrinicus DSM 20335

Class: Metabolic intermediate biosynthesis. Proteins placed by automatic annotation (unreviewed entries).

Sub-pathway: acetyl-CoA from acetate
Step 1 of 2: acetate kinase (EC 2.7.2.1). Genes: ackA (FC84_GL000125, A0A0R2BRN7), ackA (FC84_GL001691, A0A0R2BU56)
  acetate + ATP = acetyl phosphate + ADP [RHEA:11352]
